L-lysine biosynthesis via DAP pathway in [Pantoea] beijingensis

Class: Amino-acid biosynthesis. Proteins placed by automatic annotation (unreviewed entries).

Sub-pathway: (S)-tetrahydrodipicolinate from L-aspartate
Step 1 of 4: aspartate kinase (EC 2.7.2.4). Genes: ED28_04830 (A0A443IGA4)
  L-aspartate + ATP = 4-phospho-L-aspartate + ADP [RHEA:23776]
Step 1 of 4: aspartate kinase (EC 2.7.2.4); homoserine dehydrogenase (EC 1.1.1.3). Genes: metL (ED28_04200, A0A443IGN4)
  L-aspartate + ATP = 4-phospho-L-aspartate + ADP [RHEA:23776]
  L-homoserine + NAD(+) = L-aspartate 4-semialdehyde + NADH + H(+) [RHEA:15757]
  L-homoserine + NADP(+) = L-aspartate 4-semialdehyde + NADPH + H(+) [RHEA:15761]
Step 1 of 4: aspartate kinase (EC 2.7.2.4); homoserine dehydrogenase (EC 1.1.1.3). Genes: thrA (ED28_15605, A0A443I9W1)
  L-aspartate + ATP = 4-phospho-L-aspartate + ADP [RHEA:23776]
  L-homoserine + NADP(+) = L-aspartate 4-semialdehyde + NADPH + H(+) [RHEA:15761]
  L-homoserine + NAD(+) = L-aspartate 4-semialdehyde + NADH + H(+) [RHEA:15757]
Step 2 of 4: aspartate-semialdehyde dehydrogenase (EC 1.2.1.11). Genes: asd (ED28_08515, A0A443IEC4)
  L-aspartate 4-semialdehyde + phosphate + NADP(+) = 4-phospho-L-aspartate + NADPH + H(+) [RHEA:24284]
Step 3 of 4: 4-hydroxy-tetrahydrodipicolinate synthase (EC 4.3.3.7). Genes: dapA (ED28_16850, A0A443I9P0)
  L-aspartate 4-semialdehyde + pyruvate = (2S,4S)-4-hydroxy-2,3,4,5-tetrahydrodipicolinate + H2O + H(+) [RHEA:34171]
Step 4 of 4: 4-hydroxy-tetrahydrodipicolinate reductase (EC 1.17.1.8). Genes: dapB (ED28_18980, A0A443I960)
  (S)-2,3,4,5-tetrahydrodipicolinate + NADP(+) + H2O = (2S,4S)-4-hydroxy-2,3,4,5-tetrahydrodipicolinate + NADPH + H(+) [RHEA:35331]
  (S)-2,3,4,5-tetrahydrodipicolinate + NAD(+) + H2O = (2S,4S)-4-hydroxy-2,3,4,5-tetrahydrodipicolinate + NADH + H(+) [RHEA:35323]

Sub-pathway: LL-2,6-diaminopimelate from (S)-tetrahydrodipicolinate (succinylase route)
Step 1 of 3: 2,3,4,5-tetrahydropyridine-2,6-dicarboxylate N-succinyltransferase (EC 2.3.1.117). Genes: dapD (ED28_18405, A0A443I8S3)
  (S)-2,3,4,5-tetrahydrodipicolinate + succinyl-CoA + H2O = (S)-2-succinylamino-6-oxoheptanedioate + CoA [RHEA:17325]
Step 2 of 3: succinyldiaminopimelate transaminase (EC 2.6.1.17); acetylornithine transaminase (EC 2.6.1.11). Genes: argD (ED28_08810, A0A443IEI7), argD (ED28_00380, A0A443IH84)
  N-succinyl-(2S,6S)-2,6-diaminopimelate + 2-oxoglutarate = (S)-2-succinylamino-6-oxoheptanedioate + L-glutamate [RHEA:11960]
  N(2)-acetyl-L-ornithine + 2-oxoglutarate = N-acetyl-L-glutamate 5-semialdehyde + L-glutamate [RHEA:18049]
Step 3 of 3: succinyl-diaminopimelate desuccinylase (EC 3.5.1.18). Genes: dapE (ED28_16890, A0A443IA04)
  N-succinyl-(2S,6S)-2,6-diaminopimelate + H2O = (2S,6S)-2,6-diaminopimelate + succinate [RHEA:22608]

Sub-pathway: DL-2,6-diaminopimelate from LL-2,6-diaminopimelate
Step 1 of 1: diaminopimelate epimerase (EC 5.1.1.7). Genes: dapF (ED28_06365, A0A443IFC8)
  (2S,6S)-2,6-diaminopimelate = meso-2,6-diaminopimelate [RHEA:15393]

Sub-pathway: L-lysine from DL-2,6-diaminopimelate
Step 1 of 1: diaminopimelate decarboxylase (EC 4.1.1.20). Genes: lysA (ED28_11925, A0A443ICT0)
  meso-2,6-diaminopimelate + H(+) = L-lysine + CO2 [RHEA:15101]
